Organism: Allobogoriella caseilytica. Proteins placed by automatic annotation (unreviewed entries).

Sub-pathway: 7,8-dihydroneopterin triphosphate from GTP
Step 1 of 1: GTP cyclohydrolase I (EC 3.5.4.16). Genes: folE (EDD31_0814, A0A3N2BB21)
  GTP + H2O = 7,8-dihydroneopterin 3'-triphosphate + formate + H(+) [RHEA:17473]

Pathway: 7,8-dihydroneopterin triphosphate biosynthesis (cofactor biosynthesis) in Allobogoriella caseilytica.
